A KEGG organism pathway
Organism: Astyanax mexicanus (Mexican tetra) (Eukaryotes > Animals > Fishes > Characiformes)
Derived from the reference map by orthology, which does not show that the pathway is active here.

[Reactions]
  Morphine (BAN) => Morphine-3-glucuronide. Morphine + UDP-glucuronate <=> Morphine-3-glucuronide + UDP (R08262, EC 2.4.1.17). Catalysed by glucuronosyltransferase: ugt5e1 (103022609), 103023155, 103026744, 103027829, ugt5d1 (103029275), 103037073, ugt5g1 (103038246), 103038480, 103038811, ugt5f1 (103042458), 103042764, 103043077, 103045960, ugt2a5 (107196805), 111188207, 125780384.
  Morphine (BAN) => Morphine-6-glucuronide. Morphine + UDP-glucuronate <=> Morphine-6-glucuronide + UDP (R08263, EC 2.4.1.17). Catalysed by glucuronosyltransferase: ugt5e1, 103023155, 103026744, 103027829, ugt5d1, 103037073, ugt5g1, 103038480, 103038811, ugt5f1, 103042764, 103043077, 103045960, ugt2a5, 111188207, 125780384.
  Codeine (USP) => Codeine-6-glucuronide. UDP-glucuronate + Codeine <=> UDP + Codeine-6-glucuronide (R08261, EC 2.4.1.17). Catalysed by glucuronosyltransferase: ugt5e1, 103023155, 103026744, 103027829, ugt5d1, 103037073, ugt5g1, 103038480, 103038811, ugt5f1, 103042764, 103043077, 103045960, ugt2a5, 111188207, 125780384.
  Tamoxifen (INN) => Tamoxifen N-oxide. Tamoxifen + Oxygen + NADPH + H+ <=> Tamoxifen N-oxide + NADP+ + H2O (R08266, EC 1.14.13.8). Catalysed by dimethylaniline monooxygenase (N-oxide forming) / hypotaurine monooxygenase: 103024186, si:dkey-239i20.4 (103025553).
  Aldophosphamide => 4-Glutathionyl cyclophosphamide. Aldophosphamide + Glutathione <=> 4-Glutathionyl cyclophosphamide + H2O (R08280, EC 2.5.1.18). Catalysed by glutathione S-transferase: mgst2 (103021311), 103023854, 103025109, 103025412, 103032768, mgst1.1 (103033581), gsta.1 (103033890), 103036743, gstt1a (103038409), 103042111, 103042430, mgst3b (103043280), gstr (111188250), gstt2 (111192043); glutathione S-transferase kappa 1: gstk1 (103043665); glutathione S-transferase P: 103038276.
  Aldophosphamide => Alcophosphamide. Aldophosphamide + NADH + H+ <=> Alcophosphamide + NAD+ (R08281, EC 1.1.1.1). Catalysed by S-(hydroxymethyl)glutathione dehydrogenase / alcohol dehydrogenase: 103044566.
  Aldophosphamide => Carboxyphosphamide. Aldophosphamide + NAD+ + H2O <=> Carboxyphosphamide + NADH + H+ (R08282, EC 1.2.1.5). Catalysed by aldehyde dehydrogenase (NAD(P)+): aldh3b1 (103038420).
  Aldophosphamide => Carboxyphosphamide. Aldophosphamide + NADP+ + H2O <=> Carboxyphosphamide + NADPH + H+ (R08283, EC 1.2.1.5). Catalysed by aldehyde dehydrogenase (NAD(P)+): aldh3b1.
  2-Phenyl-1,3-propanediol monocarbamate => 3-Carbamoyl-2-phenylpropionaldehyde. 2-Phenyl-1,3-propanediol monocarbamate + NAD+ <=> 3-Carbamoyl-2-phenylpropionaldehyde + NADH + H+ (R08306, EC 1.1.1.1). Catalysed by S-(hydroxymethyl)glutathione dehydrogenase / alcohol dehydrogenase: 103044566.
  3-Carbamoyl-2-phenylpropionaldehyde => 3-Carbamoyl-2-phenylpropionic acid. 3-Carbamoyl-2-phenylpropionaldehyde + NAD+ + H2O <=> 3-Carbamoyl-2-phenylpropionic acid + NADH + H+ (R08307, EC 1.2.1.5). Catalysed by aldehyde dehydrogenase (NAD(P)+): aldh3b1.
  4-Hydroxy-5-phenyltetrahydro-1,3-oxazin-2-one => 5-Phenyl-1,3-oxazinane-2,4-dione. 4-Hydroxy-5-phenyltetrahydro-1,3-oxazin-2-one + NAD+ <=> 5-Phenyl-1,3-oxazinane-2,4-dione + NADH + H+ (R08310, EC 1.1.1.1). Catalysed by S-(hydroxymethyl)glutathione dehydrogenase / alcohol dehydrogenase: 103044566.
  Didemethylcitalopram => Citalopram aldehyde. Didemethylcitalopram + H2O + Oxygen <=> Citalopram aldehyde + Ammonia + Hydrogen peroxide (R08348, EC 1.4.3.4). Catalysed by monoamine oxidase: maoa (103033722), si:ch211-127i16.2 (103039919).
  Citalopram aldehyde => Citalopram propionic acid. Citalopram aldehyde + H2O + Oxygen <=> Citalopram propionic acid + Hydrogen peroxide (R08349, EC 1.2.3.1). Catalysed by aldehyde oxidase: aox5 (103034951), aox6 (103035279).
  Demethylcitalopram => Citalopram aldehyde. Demethylcitalopram + Oxygen + H2O <=> Citalopram aldehyde + Methylamine + Hydrogen peroxide (R08347, EC 1.4.3.4). Catalysed by monoamine oxidase: maoa, si:ch211-127i16.2.
  Citalopram (USP/INN) => Citalopram aldehyde. Citalopram + Oxygen + H2O <=> Citalopram aldehyde + Dimethylamine + Hydrogen peroxide (R08346, EC 1.4.3.4). Catalysed by monoamine oxidase: maoa, si:ch211-127i16.2.

The pathway described above: Drug metabolism - cytochrome P450 - Astyanax mexicanus (Mexican tetra)
KEGG pathway amex00982
Class: Metabolism > Xenobiotics biodegradation and metabolism
